A KEGG organism pathway
Organism: Frankliniella occidentalis (western flower thrips) (Eukaryotes > Animals > Insects > other Insecta)
Derived from the reference map by orthology, which does not show that the pathway is active here.

Interactions and regulation (reference wiring, genes placed by orthology):
* 113205426 [ATR] phosphorylates Fancm and 113214549 [FANCI].
* Fancm binds 113217868 [FAAP24] and 113205723 [APITD1]/113207287 [STRA13].
* The complex of Usp1 + 113202269 [WDR48] inhibits Fancl.
* The complex of Fancm + Fancl + 113208774 [UBE2T] + 113205723 [APITD1]/113207287 [STRA13] + 113217868 [FAAP24] ubiquitinates 113214549 [FANCI] and Fancd2.
* Fancd2 activates 113210742 [BRCA2] and 113206173 [FAN1].
* 113210742 [BRCA2] activates spn-A.
* 113206173 [FAN1] activates the complex of Mlh1 + Pms2.
* The complex of Blm/113202314 [BLM]/113215504 [BLM] + 113211307 [RMI1] + 113214071 [RMI2] + Top3beta/113211778 [TOP3]/113214879 [TOP3] binds Fancm and RpA-70/113209768 [RFA2]/113208844 [RPA3].
* 113210742 [BRCA2] activates 113213342 [RAD51L2].

Genes:
* DNApol-zeta (113204847): DNA polymerase zeta catalytic subunit isoform X1 [K02350; EC 2.7.7.7]
* Top3beta (113204217): DNA topoisomerase 3-beta-1 [K03165; EC 5.6.2.1]
* 113211778: LOW QUALITY PROTEIN: DNA topoisomerase 3-alpha-like [K03165; EC 5.6.2.1]
* 113214879: DNA topoisomerase 3-alpha-like isoform X1 [K03165; EC 5.6.2.1]
* DNApol-eta (113216118): DNA polymerase eta [K03509; EC 2.7.7.7]
* PolI (113213815): DNA polymerase iota [K03510; EC 2.7.7.7]
* Rev1 (113207987): DNA repair protein REV1 [K03515; EC 2.7.7.-]
* spn-A (113216685): DNA repair protein RAD51 homolog 1 [K04482]
* 113205426: serine\/threonine-protein kinase ATR-like [K06640; EC 2.7.11.1]
* RpA-70 (113213857): replication protein A 70 kDa DNA-binding subunit [K07466]
* Mlh1 (113210841): DNA mismatch repair protein Mlh1 [K08734]
* 113210742: breast cancer type 2 susceptibility protein homolog isoform X2 [K08775]
* mus81 (113206441): crossover junction endonuclease MUS81 [K08991; EC 3.1.22.-]
* Fancl (113206708): E3 ubiquitin-protein ligase FANCL [K10606; EC 2.3.2.27]
* 113209768: replication protein A 32 kDa subunit [K10739]
* 113208844: uncharacterized protein LOC113208844 [K10740]
* mei-9 (113206243): DNA repair endonuclease XPF [K10848; EC 3.1.-.-]
* Ercc1 (113211893): DNA excision repair protein ERCC-1 [K10849]
* Pms2 (113202772): mismatch repair endonuclease PMS2 [K10858]
* 113213342: DNA repair protein RAD51 homolog 3 [K10870]
* mms4 (113202373): crossover junction endonuclease EME1 isoform X2 [K10882; EC 3.1.22.-]
* Fancd2 (113208769): Fanconi anemia group D2 protein [K10891]
* 113214549: Fanconi anemia group I protein [K10895]
* Fancm (113207503): uncharacterized protein LOC113207503 isoform X1 [K10896]
* 113217868: Fanconi anemia core complex-associated protein 24-like [K10898]
* 113202314: recQ-like DNA helicase Blm isoform X1 [K10901; EC 5.6.2.4]
* Blm (113211777): recQ-like DNA helicase Blm [K10901; EC 5.6.2.4]
* 113215504: recQ-like DNA helicase Blm [K10901; EC 5.6.2.4]
* 113211307: recQ-mediated genome instability protein 1 [K10990]
* 113205723: centromere protein S-like [K11511]
* Usp1 (113218070): ubiquitin carboxyl-terminal hydrolase 1 isoform X3 [K11832; EC 3.4.19.12]
* 113208774: ubiquitin-conjugating enzyme E2 D4-like [K13960; EC 2.3.2.23]
* slx1 (113210929): structure-specific endonuclease subunit slx1 [K15078; EC 3.6.1.-]
* 113207287: centromere protein X-like [K15360]
* 113202269: WD repeat-containing protein 48 [K15361]
* 113206173: fanconi-associated nuclease 1-like [K15363; EC 3.1.21.-, 3.1.4.1]
* 113214071: uncharacterized protein LOC113214071 [K15365]

The pathway described above: Fanconi anemia pathway - Frankliniella occidentalis (western flower thrips)
KEGG pathway foc03460
Class: Genetic Information Processing > Replication and repair

The Fanconi anemia pathway is required for the efficient repair of damaged DNA, especially interstrand cross-links (ICLs). DNA ICL is directly recognized by FANCM and associated proteins, that recruit the FA core complex. The FA core complex monoubiquitinates FANCD2 and FANCI. The monoubiquitinated FANCD2/FANCI becomes an active form and interacts with a series of DNA repair proteins and facilitates downstream repair pathways. Fanconi anemia is caused by mutations in one of at least 13 FA genes and is characterized by congenital growth abnormalities, bone marrow failure and cancer predisposition.
